A KEGG organism pathway
Organism: Bordetella avium (Prokaryotes > Bacteria > Betaproteobacteria > Bordetella)
Genes are placed on KEGG's reference pathway by orthology. The organism may not use every step.

[Reactions]
* Adipyl-CoA => 5-Carboxy-2-pentenoyl-CoA. Adipyl-CoA + FAD <=> 5-Carboxy-2-pentenoyl-CoA + FADH2 (R06943, EC 1.3.99.-). Catalysed by acyl-CoA dehydrogenase: dcaA (BAV3195).
* 5-Carboxy-2-pentenoyl-CoA => (3S)-3-Hydroxyadipyl-CoA. 5-Carboxy-2-pentenoyl-CoA + H2O <=> (3S)-3-Hydroxyadipyl-CoA (R06942, EC 4.2.1.17). Catalysed by enoyl-CoA hydratase: BAV3222.

This pathway is Caprolactam degradation - Bordetella avium.
KEGG pathway bav00930
Class: Metabolism > Xenobiotics biodegradation and metabolism
